EMBL GEMs Marinomonas mediterranea MMB 1: Glutamate metabolism
Organism: Marinomonas mediterranea MMB 1
6 reactions and 11 genes.
The model file names no subsystems; reactions are grouped by the subsystem or pathway that their identifiers have in BiGG, VMH, KEGG or MetaCyc, so a group may be only a fragment of its pathway.

1. Glutaminase (GLUNpp), EC 6.3.5.5
   L-Glutamine + H2O → L-Glutamate + Ammonium  (periplasm)
   Genes: WP_013662852.1

2. Glutamine synthetase (GLNS), EC 6.3.1.2
   ATP + L-Glutamate + Ammonium → ADP + L-Glutamine + H+ + Phosphate  (cytosol)
   Genes: WP_013661585.1 or WP_013662641.1 or WP_013662897.1

3. Glutaminase (GLUN), EC 6.3.5.5
   L-Glutamine + H2O → L-Glutamate + Ammonium  (cytosol)
   Genes: WP_013662200.1 or WP_013662674.1

4. Glutamate Decarboxylase (GLUDC), EC 4.1.1.15
   L-Glutamate + H+ → 4-Aminobutanoate + CO2  (cytosol)
   Genes: WP_013660656.1 or WP_041647882.1

5. Glutamate dehydrogenase  NAD (GLUDxi), EC 1.4.1.4
   L-Glutamate + H2O + NAD+ → 2-Oxoglutarate + H+ + NADH + Ammonium  (cytosol)
   Genes: WP_013662503.1

6. Glutamate synthase (NADPH) (GLUSy), EC 1.4.1.13
   2-Oxoglutarate + L-Glutamine + H+ + NADPH → 2 L-Glutamate + NADP+  (cytosol)
   Genes: WP_013659624.1 and WP_013659625.1

Genes: WP_013661585.1, WP_013662641.1, WP_013662897.1, WP_013660656.1, WP_041647882.1, WP_013662503.1, WP_013662200.1, WP_013662674.1, WP_013662852.1, WP_013659624.1, WP_013659625.1